Autophagy - other - Athene cunicularia (burrowing owl)
KEGG pathway acun04136
Organism: Athene cunicularia (burrowing owl) (Eukaryotes > Animals > Birds > Strigiformes)
Genes are placed on KEGG's reference pathway by orthology. The organism may not use every step.
Only part of this genome's gene assignments is listed here.
Class: Cellular Processes > Transport and catabolism

[Interactions and regulation (reference wiring, genes placed by orthology)]
  RPTOR binds MTOR.
  MTOR binds MLST8.
  The complex of RPTOR + MTOR + MLST8 inhibits the complex of ULK2 + ATG13 by phosphorylation.
  The complex of RPTOR + MTOR + MLST8 activates IGBP1.
  IGBP1 activates PPP2CB/PPP2CA.
  PPP2CB/PPP2CA inhibits the complex of ULK2 + ATG13 by dephosphorylation.
  ULK2 activates ATG13.
  PIK3C3 activates 1-Phosphatidyl-D-myo-inositol by phosphorylation.
  ATG10 activates ATG12.
  ATG5 binds ATG12.
  ATG16L1 binds the complex of ATG12 + ATG5.
  The complex of ATG16L1 + ATG12 + ATG5 indirectly activates GABARAPL2/GABARAPL1.
  The complex of ATG16L1 + ATG12 + ATG5 activates ATG3.
  ATG3 activates GABARAPL2/GABARAPL1.
  ATG4A/ATG4C/ATG4B activates GABARAPL2/GABARAPL1.
  ATG4A/ATG4C/ATG4B inhibits the complex of GABARAPL2/GABARAPL1 + Phosphatidylethanolamine.
  ATG7 activates ATG12 and GABARAPL2/GABARAPL1.

[Genes]
  PIK3C3 (113489677): phosphatidylinositol 3-kinase catalytic subunit type 3 [K00914; EC 2.7.1.137]
  PPP2CB (113479507): serine/threonine-protein phosphatase 2A catalytic subunit beta isoform [K04382; EC 3.1.3.16]
  PPP2CA (113485243): serine/threonine-protein phosphatase 2A catalytic subunit alpha isoform [K04382; EC 3.1.3.16]
  MTOR (113487804): serine/threonine-protein kinase mTOR isoform X1 [K07203; EC 2.7.11.1]
  RPTOR (113486697): regulatory-associated protein of mTOR isoform X1 [K07204]
  MLST8 (113485896): target of rapamycin complex subunit LST8 [K08266]
  ULK2 (113487303): serine/threonine-protein kinase ULK2 [K08269; EC 2.7.11.1]
  ATG13 (113480699): autophagy-related protein 13 isoform X1 [K08331]
  PIK3R4 (113476692): phosphoinositide 3-kinase regulatory subunit 4 [K08333; EC 2.7.11.1]
  BECN1 (113489069): beclin-1 [K08334]
  ATG12 (113489755): ubiquitin-like protein ATG12 [K08336]
  ATG7 (113484837): ubiquitin-like modifier-activating enzyme ATG7 isoform X1 [K08337]
  ATG5 (113478280): autophagy protein 5 [K08339]
  GABARAPL2 (113484641): gamma-aminobutyric acid receptor-associated protein-like 2 [K08341]
  GABARAPL1 (113491075): gamma-aminobutyric acid receptor-associated protein-like 1 [K08341]
  ATG4A (113479922): cysteine protease ATG4A [K08342; EC 3.4.22.-]
  ATG4C (113483037): cysteine protease ATG4C [K08342; EC 3.4.22.-]
  ATG4B (113483671): cysteine protease ATG4B [K08342; EC 3.4.22.-]
  ATG3 (113479225): ubiquitin-like-conjugating enzyme ATG3 [K08343]
  IGBP1 (113480205): immunoglobulin-binding protein 1 [K17606]
  ATG10 (113490293): ubiquitin-like-conjugating enzyme ATG10 [K17888]
  ATG16L1 (113483691): autophagy-related protein 16-1 isoform X1 [K17890]
  ATG2B (113480369): autophagy-related protein 2 homolog B isoform X1 [K17906]
  ATG9A (113482306): autophagy-related protein 9A [K17907]
  113490774: autophagy-related protein 9A-like [K17907]
  WIPI2 (113485555): WD repeat domain phosphoinositide-interacting protein 2 isoform X1 [K17908]
  WIPI1 (113486701): WD repeat domain phosphoinositide-interacting protein 1 isoform X1 [K17908]
